5-phospho-alpha-D-ribose 1-diphosphate biosynthesis in Chryseolinea soli

Class: Metabolic intermediate biosynthesis. Proteins placed by automatic annotation (unreviewed entries).

Sub-pathway: 5-phospho-alpha-D-ribose 1-diphosphate from D-ribose 5-phosphate (route I)
Step 1 of 1: ribose-phosphate diphosphokinase (EC 2.7.6.1). Genes: prs (D4L85_29770, A0A385SUH1)
  D-ribose 5-phosphate + ATP = 5-phospho-alpha-D-ribose 1-diphosphate + AMP + H(+) [RHEA:15609]
